Benzoate degradation in Rudanella lutea DSM 19387
Subsystem of AGORA2 Rudanella lutea DSM 19387, a genome-scale metabolic model of Rudanella lutea DSM 19387, version 2.01. It holds 3 reactions and 4 genes.

1. protocatechuate 3,4-dioxygenase (34DCCBR), EC 1.13.11.3
   Protocatechuate + O2 → 3-Carboxy-cis,cis-muconate + 2 H+  (cytosol)
   Genes: g.29244.CDS.90 or g.29244.CDS.185
   MetaNetX MNXR4119

2. 2-Carboxy-2,5-dihydro-5-oxofuran-2-acetate lyase (decyclizing) (PCAB), EC 5.5.1.2
   2-Carboxy-2,5-dihydro-5-oxofuran-2-acetate ⇌ 3-Carboxy-cis,cis-muconate + H+  (cytosol)
   Genes: g.29244.CDS.505
   MetaNetX MNXR3655

3. 3-oxoadipate enol-lactone hydrolase (OXOAEL), EC 3.1.1.24
   5-Oxo-4,5-dihydrofuran-2-acetate + H2O → 3-Oxoadipate + H+  (cytosol)
   Genes: g.29244.CDS.360
   MetaNetX MNXR4008